Organism: Geobacillus kaustophilus HTA426. Proteins placed by automatic annotation (unreviewed entries).

Sub-pathway: CDP-diacylglycerol from sn-glycerol 3-phosphate
Step 3 of 3: phosphatidate cytidylyltransferase (EC 2.7.7.41). Genes: GK1254 (Q5L0J7)
  a 1,2-diacyl-sn-glycero-3-phosphate + CTP + H(+) = a CDP-1,2-diacyl-sn-glycerol + diphosphate [RHEA:16229]

Pathway: CDP-diacylglycerol biosynthesis (phospholipid metabolism) in Geobacillus kaustophilus HTA426.
